Organism: Phoenicopterus ruber ruber. Proteins placed by automatic annotation (unreviewed entries).

Sub-pathway: L-serine from 3-phospho-D-glycerate
Step 2 of 3: phosphoserine transaminase (EC 2.6.1.52). Genes: N337_13706 (A0A091UTH2)
  O-phospho-L-serine + 2-oxoglutarate = 3-phosphooxypyruvate + L-glutamate [RHEA:14329]
Step 3 of 3: phosphoserine phosphatase (EC 3.1.3.3). Genes: N337_11643 (A0A091UE14)
  O-phospho-L-serine + H2O = L-serine + phosphate [RHEA:21208]
  O-phospho-D-serine + H2O = D-serine + phosphate [RHEA:24873]

Pathway: L-serine biosynthesis (amino-acid biosynthesis) in Phoenicopterus ruber ruber.
